# Exopolysaccharide biosynthesis - Marinobacter nanhaiticus
KEGG pathway mnk00543
Organism: Marinobacter nanhaiticus (Prokaryotes > Bacteria > other Gammaproteobacteria > Marinobacter)
Projected from a reference pathway through KEGG orthologs, so not all of it need apply to this organism.
Only part of this genome's gene assignments is listed here.
Class: Metabolism > Glycan biosynthesis and metabolism

Genes:
  cysE (RE428_21880): serine O-acetyltransferase [K00640; EC 2.3.1.30]
